Organism: Mycolicibacterium vaccae ATCC 25954. Proteins placed by automatic annotation (unreviewed entries).

Sub-pathway: IMP from hypoxanthine
Step 1 of 1: hypoxanthine phosphoribosyltransferase (EC 2.4.2.8). Genes: MVAC_09627 (K0V6P6)
  IMP + diphosphate = hypoxanthine + 5-phospho-alpha-D-ribose 1-diphosphate [RHEA:17973]
  GMP + diphosphate = guanine + 5-phospho-alpha-D-ribose 1-diphosphate [RHEA:25424]

Pathway: IMP biosynthesis via salvage pathway (purine metabolism) in Mycolicibacterium vaccae ATCC 25954.
